Siroheme biosynthesis in Phytoactinopolyspora mesophila

Class: Porphyrin-containing compound metabolism. Proteins placed by automatic annotation (unreviewed entries).

Sub-pathway: sirohydrochlorin from precorrin-2
Step 1 of 1: precorrin-2 dehydrogenase (EC 1.3.1.76). Genes: cobA (F7O44_04175, A0A7K3LZ09)
  precorrin-2 + NAD(+) = sirohydrochlorin + NADH + 2 H(+) [RHEA:15613]
